Pathway: Novobiocin biosynthesis - Vibrio alfacsensis
KEGG pathway vaf00401
Organism: Vibrio alfacsensis (Prokaryotes > Bacteria > other Gammaproteobacteria > Vibrio)
Genes are placed on KEGG's reference pathway by orthology. The organism may not use every step.
Class: Metabolism > Biosynthesis of other secondary metabolites

Reactions
- L-Tyrosine <=> 3-(4-Hydroxyphenyl)pyruvate. L-Tyrosine + 2-Oxoglutarate <=> 3-(4-Hydroxyphenyl)pyruvate + L-Glutamate (R00734, EC 2.6.1.1). Catalysed by aspartate aminotransferase: D1115_18965.
- Prephenate => 3-(4-Hydroxyphenyl)pyruvate. Prephenate + NAD+ <=> 3-(4-Hydroxyphenyl)pyruvate + CO2 + NADH + H+ (R01728, EC 1.3.1.12). Catalysed by chorismate mutase / prephenate dehydrogenase: D1115_12630.
